Tetracycline biosynthesis in Burkholderia thailandensis (strain E264 / ATCC 700388 / DSM 13276 / CIP 106301)
Subsystem of Path2Models BMID000000141841, a genome-scale metabolic model of Burkholderia thailandensis (strain E264 / ATCC 700388 / DSM 13276 / CIP 106301). It holds 1 reaction and 5 genes.
The model assigns no subsystems; reactions are grouped by the KEGG pathway of their KEGG reaction, so a group may be only a fragment of its pathway. Arrows are two-way because the pipeline did not curate directions.

- H(+) + malonyl-CoA(5-) + ADP + phosphate <=> acetyl-CoA(4-) + ATP + bicarbonate in the intracellular. Acetyl-CoA:carbon-dioxide ligase (ADP-forming) (EC 6.4.1.2), encoded by accC [BTH_I1162] or accB [BTH_I1163] or BTH_RS22150 [BTH_I1943] or accD [BTH_II0682] or BTH_RS08585 [BTH_II1679].